Pathway: ABC transporters - Coprococcus eutactus
KEGG pathway cev02010
Organism: Coprococcus eutactus (Prokaryotes > Bacteria > Clostridia > Coprococcus)
Derived from the reference map by orthology, which does not show that the pathway is active here.
Class: Environmental Information Processing > Membrane transport

The ATP-binding cassette (ABC) transporters form one of the largest known protein families, and are widespread in bacteria, archaea, and eukaryotes. They couple ATP hydrolysis to active transport of a wide variety of substrates such as ions, sugars, lipids, sterols, peptides, proteins, and drugs. The structure of a prokaryotic ABC transporter usually consists of three components; typically two integral membrane proteins each having six transmembrane segments, two peripheral proteins that bind and hydrolyze ATP, and a periplasmic (or lipoprotein) substrate-binding protein. Many of the genes for the three components form operons as in fact observed in many bacterial and archaeal genomes. On the other hand, in a typical eukaryotic ABC transporter, the membrane spanning protein and the ATP-binding protein are fused, forming a multi-domain protein with the membrane-spanning domain (MSD) and the nucleotide-binding domain (NBD).

Interactions and regulation (reference wiring, genes placed by orthology)
Key: -> activation, -| inhibition, => induced expression, =| repressed expression, --- binding, -+- dissociation, ..> indirect effect, -/- lost interaction, ... state change.
Sulfate/Thiosulfate is linked to the complex of LK421_04970 [cysA] + LK421_04975 [cysW] + cysT (relation type not given)
Orthophosphate is linked to the complex of pstB + pstA + pstC + LK421_09945 [pstS] (relation type not given)
Lipopolysaccharide is linked to LK421_05830 [wzm] (relation type not given)
Taurine is linked to LK421_04335 [tauC] (relation type not given)
Alkanesulfonate is linked to LK421_04340 [ssuB] (relation type not given)
Lipo-oligosaccharide is linked to LK421_12310 [nodI] (relation type not given)
Spermidine/Putrescine is linked to the complex of potA + LK421_07830 [potB] + LK421_07835 [potC] + LK421_07840 [potD] (relation type not given)
L-Arginine/L-Lysine/L-Histidine is linked to the complex of LK421_13185 [artP] + LK421_13180 [artQ] + LK421_13175 [artR] (relation type not given)
Maltose/Maltodextrin is linked to ugpC (relation type not given)
Galactose oligosaccharide/Cyclomaltodextrin/Maltodextrin is linked to the complex of ugpC + LK421_04520 [ganQ]/LK421_06095 [ganQ] + LK421_04525 [ganP]/LK421_06100 [ganP] + LK421_04530 [cycB]/LK421_06105 [cycB] (relation type not given)
Melibiose/Raffinose/Isomaltotriose is linked to the complex of ugpC + LK421_05080 [msmG] + LK421_05085 [msmF] + LK421_05090 [msmE] (relation type not given)
Mannitol/D-Sorbitol is linked to ugpC (relation type not given)
Sucrose/Maltose/alpha,alpha-Trehalose is linked to ugpC (relation type not given)
Aldotetraouronic acid is linked to LK421_04515 [lplA] (relation type not given)
Cellobiose is linked to the complex of ugpC + LK421_10900 [cebG] + LK421_10895 [cebF] + LK421_10890 [cebE] (relation type not given)
alpha-1,5-L-Arabinobiose/alpha-1,5-L-Arabinotriose/alpha-1,5-L-Arabinotetraose is linked to ugpC (relation type not given)
Chitobiose is linked to ugpC (relation type not given)
D-Glucose/D-Mannose is linked to ugpC (relation type not given)
Zinc cation is linked to the complex of LK421_05140 [znuC] + LK421_05135 [znuB] + LK421_05145 [znuA] (relation type not given)
Methyl beta-D-galactoside is linked to the complex of LK421_07055 [mglA] + LK421_07060 [mglC] + LK421_07050 [mglB]/LK421_07085 [mglB] (relation type not given)
AI-2/D-Ribose/D-Xylose is linked to the complex of LK421_09540 [rbsA] + rbsC + LK421_09530 [rbsB]/LK421_09535 [rbsB] (relation type not given)
Biotin is linked to LK421_07485 [bioY] (relation type not given)
Biotin is linked to the complex of LK421_10185 [ecfT] + LK421_07485 [bioY] (relation type not given)

Genes
LK421_04985: sulfate ABC transporter substrate-binding protein [K23163]
cysT (LK421_04980): sulfate ABC transporter permease subunit CysT [K02046]
LK421_04975: sulfate ABC transporter permease subunit [K02047]
LK421_04970: ABC transporter ATP-binding protein [K02045; EC 7.3.2.3]
LK421_04335: ABC transporter permease [K15552]
LK421_04340: ABC transporter ATP-binding protein [K15555; EC 7.6.2.14]
LK421_07840: extracellular solute-binding protein [K11069]
LK421_07835: ABC transporter permease [K11070]
LK421_07830: ABC transporter permease [K11071]
potA (LK421_07825): polyamine ABC transporter ATP-binding protein [K11072; EC 7.6.2.11]
ugpC (LK421_03900): sn-glycerol-3-phosphate ABC transporter ATP-binding protein UgpC [K10112; EC 7.5.2.-]
LK421_04530: extracellular solute-binding protein [K15770]
LK421_06105: extracellular solute-binding protein [K15770]
LK421_04525: sugar ABC transporter permease [K15771]
LK421_06100: sugar ABC transporter permease [K15771]
LK421_04520: sugar ABC transporter permease [K15772]
LK421_06095: sugar ABC transporter permease [K15772]
LK421_05090: extracellular solute-binding protein [K10117]
LK421_05085: sugar ABC transporter permease [K10118]
LK421_05080: carbohydrate ABC transporter permease [K10119]
LK421_04515: extracellular solute-binding protein [K17318]
LK421_10890: ABC transporter substrate-binding protein [K10240]
LK421_10895: sugar ABC transporter permease [K10241]
LK421_10900: carbohydrate ABC transporter permease [K10242]
LK421_09530: LacI family DNA-binding transcriptional regulator [K10439]
LK421_09535: sugar ABC transporter substrate-binding protein [K10439]
rbsC (LK421_09545): ribose ABC transporter permease [K10440]
LK421_09540: sugar ABC transporter ATP-binding protein [K10441; EC 7.5.2.7]
LK421_07050: substrate-binding domain-containing protein [K10540]
LK421_07085: galactose ABC transporter substrate-binding protein [K10540]
LK421_07060: galactoside ABC transporter permease [K10541]
LK421_07055: sugar ABC transporter ATP-binding protein [K10542; EC 7.5.2.11]
LK421_09945: substrate-binding domain-containing protein [K02040]
pstC (LK421_09950): phosphate ABC transporter permease subunit PstC [K02037]
pstA (LK421_09955): phosphate ABC transporter permease PstA [K02038]
pstB (LK421_09960): phosphate ABC transporter ATP-binding protein PstB [K02036; EC 7.3.2.1]
LK421_13185: transporter substrate-binding domain-containing protein [K23059]
LK421_13180: amino acid ABC transporter permease [K17077]
LK421_13175: amino acid ABC transporter ATP-binding protein [K23060; EC 7.4.2.1]
LK421_05145: metal ABC transporter substrate-binding protein [K09815]
LK421_05135: metal ABC transporter permease [K09816]
LK421_05140: metal ABC transporter ATP-binding protein [K09817; EC 7.2.2.20]
LK421_07485: biotin transporter BioY [K03523]
LK421_10185: energy-coupling factor transporter transmembrane protein EcfT [K16785]
LK421_05830: ABC transporter permease [K09690]
LK421_12310: ABC transporter ATP-binding protein [K09695]
LK421_09190: lantibiotic immunity ABC transporter MutE/EpiE family permease subunit [K20491]
LK421_09195: lantibiotic immunity ABC transporter MutG family permease subunit [K20492]
LK421_09185: lantibiotic protection ABC transporter ATP-binding protein [K20490]
ftsX (LK421_03885): permease-like cell division protein FtsX [K09811]
ftsX (LK421_08930): permease-like cell division protein FtsX [K09811]
ftsE (LK421_03890): cell division ATP-binding protein FtsE [K09812]
ftsE (LK421_08925): cell division ATP-binding protein FtsE [K09812]
LK421_02250: ABC transporter ATP-binding protein/permease [K18887]
LK421_03670: ABC transporter ATP-binding protein/permease [K18887]
LK421_08560: ABC transporter ATP-binding protein/permease [K18887]
LK421_02245: ABC transporter ATP-binding protein/permease [K18888]
LK421_03665: ABC transporter ATP-binding protein/permease [K18888]
LK421_08565: ABC transporter ATP-binding protein/permease [K18888]
LK421_05970: energy-coupling factor transporter transmembrane protein EcfT
